EMBL GEMs Pacificibacter marinus DSM 25228: PHAs Metabolism
Organism: Pacificibacter marinus DSM 25228
24 reactions and 2 genes.
The model file names no subsystems; reactions are grouped by the subsystem or pathway that their identifiers have in BiGG, VMH, KEGG or MetaCyc, so a group may be only a fragment of its pathway.

- (R)-3-Hydroxydecanoyl-[acyl-carrier protein] + CoA <-> Acyl carrier protein + (R)-Hydroxydecanoyl-CoA in the cytosol. 3 Hydroxyacyl ACPCoA Transacylase, no gene assigned.
- (R)-3-Hydroxydodecanoyl-[acyl-carrier protein] + CoA <-> Acyl carrier protein + (R)-3-Hydroxydodecanoyl-CoA in the cytosol. 3 Hydroxyacyl ACPCoA Transacylase, no gene assigned.
- (R)-3-Hydroxytetradecanoyl-[acyl-carrier protein] + CoA <-> Acyl carrier protein + (R)-3-hydroxytetradecanoyl-coa in the cytosol. 3 Hydroxyacyl ACPCoA Transacylase, no gene assigned.
- (R)-3-Hydroxyhexanoyl-[acyl-carrier protein] + CoA <-> Acyl carrier protein + (R)-Hydroxyhexanoyl-CoA in the cytosol. 3 Hydroxyacyl ACPCoA Transacylase, no gene assigned.
- (R)-3-Hydroxyoctanoyl-[acyl-carrier protein] + CoA <-> Acyl carrier protein + (R)-Hydroxyoctanoyl-CoA in the cytosol. 3 Hydroxyacyl ACPCoA Transacylase, no gene assigned.
- (R)-Hydroxyoctanoyl-CoA + Medium-chain length Polyhydroxyalkanoate growing. -> CoA + C8:0-Medium-chain length Polyhydroxyalkanoate. in the cytosol. PHAPC80, encoded by WP_085849382.1.
- CoA + C8:0-Medium-chain length Polyhydroxyalkanoate. -> (R)-Hydroxyoctanoyl-CoA + Medium-chain length Polyhydroxyalkanoate growing. in the cytosol. DPHAPC80, no gene assigned.
- 3-Oxooctanoyl-CoA + H+ + NADPH <-> NADP+ + (R)-Hydroxyoctanoyl-CoA in the cytosol. 3R  3 Hydroxyacyl CoANADP oxidoreductase (EC 1.1.1.36), encoded by WP_085847876.1.
- (R)-Hydroxydecanoyl-CoA + Medium-chain length Polyhydroxyalkanoate growing. -> CoA + C10:0-Medium-chain length Polyhydroxyalkanoate. in the cytosol. PHAPC100, encoded by WP_085849382.1.
- CoA + C10:0-Medium-chain length Polyhydroxyalkanoate. -> (R)-Hydroxydecanoyl-CoA + Medium-chain length Polyhydroxyalkanoate growing. in the cytosol. DPHAPC100, no gene assigned.
- 3-Oxodecanoyl-CoA + H+ + NADPH <-> NADP+ + (R)-Hydroxydecanoyl-CoA in the cytosol. 3R  3 Hydroxyacyl CoANADP oxidoreductase (EC 1.1.1.36), encoded by WP_085847876.1.
- (R)-3-Hydroxydodecanoyl-CoA + Medium-chain length Polyhydroxyalkanoate growing. -> CoA + C12:0-Medium-chain length Polyhydroxyalkanoate. in the cytosol. PHAPC120, encoded by WP_085849382.1.
- CoA + C12:0-Medium-chain length Polyhydroxyalkanoate. -> (R)-3-Hydroxydodecanoyl-CoA + Medium-chain length Polyhydroxyalkanoate growing. in the cytosol. DPHAPC120, no gene assigned.
- 3-Oxododecanoyl-CoA + H+ + NADPH <-> NADP+ + (R)-3-Hydroxydodecanoyl-CoA in the cytosol. R  Hydroxyacyl CoANADP oxidoreductase, encoded by WP_085847876.1.
- (R)-Hydroxydodecanoyl-5-en-CoA + Medium-chain length Polyhydroxyalkanoate growing. -> CoA + C12:1-Medium-chain length Polyhydroxyalkanoate. in the cytosol. PHAPC121, encoded by WP_085849382.1.
- CoA + C12:1-Medium-chain length Polyhydroxyalkanoate. -> (R)-Hydroxydodecanoyl-5-en-CoA + Medium-chain length Polyhydroxyalkanoate growing. in the cytosol. DPHAPC121, no gene assigned.
- (R)-3-hydroxytetradecanoyl-coa + Medium-chain length Polyhydroxyalkanoate growing. -> CoA + C14:0-Medium-chain length Polyhydroxyalkanoate. in the cytosol. PHAPC140, encoded by WP_085849382.1.
- CoA + C14:0-Medium-chain length Polyhydroxyalkanoate. -> (R)-3-hydroxytetradecanoyl-coa + Medium-chain length Polyhydroxyalkanoate growing. in the cytosol. DPHAPC140, no gene assigned.
- 3-Oxotetradecanoyl-CoA + H+ + NADPH <-> NADP+ + (R)-3-hydroxytetradecanoyl-coa in the cytosol. 3R  3 Hydroxyacyl CoANADP oxidoreductase (EC 1.1.1.36), encoded by WP_085847876.1.
- (R)-3-hydroxy-cis-myristol-7-eoyl-CoA + Medium-chain length Polyhydroxyalkanoate growing. -> CoA + C14:1-Medium-chain length Polyhydroxyalkanoate. in the cytosol. PHAPC141, encoded by WP_085849382.1.
- CoA + C14:1-Medium-chain length Polyhydroxyalkanoate. -> (R)-3-hydroxy-cis-myristol-7-eoyl-CoA + Medium-chain length Polyhydroxyalkanoate growing. in the cytosol. DPHAPC141, no gene assigned.
- (R)-Hydroxyhexanoyl-CoA + Medium-chain length Polyhydroxyalkanoate growing. -> CoA + C6:0-Medium-chain length Polyhydroxyalkanoate in the cytosol. PHAPC60, encoded by WP_085849382.1.
- CoA + C6:0-Medium-chain length Polyhydroxyalkanoate -> (R)-Hydroxyhexanoyl-CoA + Medium-chain length Polyhydroxyalkanoate growing. in the cytosol. DPHAPC60, no gene assigned.
- 3-Oxohexanoyl-CoA + H+ + NADPH <-> NADP+ + (R)-Hydroxyhexanoyl-CoA in the cytosol. 3R  3 Hydroxyacyl CoANADP oxidoreductase (EC 1.1.1.36), encoded by WP_085847876.1.